A KEGG organism pathway
Organism: Allostella sp. ATCC 35155 (Prokaryotes > Bacteria > Alphaproteobacteria > Allostella)
Projected from a reference pathway through KEGG orthologs, so not all of it need apply to this organism.

Reactions:
- 1-Acyl-sn-glycerol 3-phosphate => Phosphatidate. Phosphatidate + CoA <=> 1-Acyl-sn-glycerol 3-phosphate + Acyl-CoA (R02241, EC 2.3.1.51). Catalysed by 1-acyl-sn-glycerol-3-phosphate acyltransferase: STAQ_44320.
- 1-Acylglycerol => Glycerol. 1-Acylglycerol + H2O <=> Glycerol + Fatty acid (R01351, EC 3.1.1.23). Catalysed by acylglycerol lipase: STAQ_42890.
- Glycerol => sn-Glycerol 3-phosphate. ATP + Glycerol <=> ADP + sn-Glycerol 3-phosphate (R00847, EC 2.7.1.30). Catalysed by glycerol kinase: glpK1 (STAQ_13630).
- Acyl phosphate + sn-Glycerol 3-phosphate => 1-Acyl-sn-glycerol 3-phosphate. Acyl phosphate + sn-Glycerol 3-phosphate <=> 1-Acyl-sn-glycerol 3-phosphate + Orthophosphate (R12241, EC 2.3.1.275). Catalysed by acyl phosphate:glycerol-3-phosphate acyltransferase: plsY (STAQ_19660).
- 1,2-Diacyl-sn-glycerol => 1,2-Diacyl-3-alpha-D-glucosyl-sn-glycerol. UDP-glucose + 1,2-Diacyl-sn-glycerol <=> UDP + 1,2-Diacyl-3-alpha-D-glucosyl-sn-glycerol (R10850, EC 2.4.1.337). Catalysed by 1,2-diacylglycerol 3-alpha-glucosyltransferase/glucuronosyltransferase: STAQ_46590.
- D-Glyceraldehyde <=> D-Glycerate. D-Glyceraldehyde + NAD+ + H2O <=> D-Glycerate + NADH + H+ (R01752, EC 1.2.1.3). Catalysed by aldehyde dehydrogenase (NAD+): STAQ_15200, STAQ_21880.
- D-Glycerate => 2-Phospho-D-glycerate. D-Glycerate + ATP <=> 2-Phospho-D-glycerate + ADP (R08572, EC 2.7.1.165). Catalysed by glycerate 2-kinase: STAQ_38090.
- Acyl-[acyl-carrier protein] => Acyl phosphate. Acyl-[acyl-carrier protein] + Orthophosphate <=> Acyl phosphate + Acyl-carrier protein (R12240, EC 2.3.1.274). Catalysed by phosphate acyltransferase: plsX (STAQ_18800).

This pathway is Glycerolipid metabolism - Allostella sp. ATCC 35155.
KEGG pathway stel00561
Class: Metabolism > Lipid metabolism
